MapMan bin: Protein modification > lipidation > glycophosphatidylinositol (GPI) anchor addition > GPI pre-assembly > GPI N-acetylglucosamine transferase complex > component PIG-Q
Species: Cenchrus purpureus
Database: MapMan bin assignment (PLAZA 5.0)
Identifier: 18.3.4.1.1.5
Parent bin: Protein modification > lipidation > glycophosphatidylinositol (GPI) anchor addition > GPI pre-assembly > GPI N-acetylglucosamine transferase complex

Genes assigned to this bin (2):
- GWHGAORA012341
- GWHGAORA037295
